Regulon: LOC106306096 targets (part 2 of 2)
Species: Brassica oleracea
Database: PlantRegMap
Product: protein BASIC PENTACYSTEINE5-like
Method: promoter motif matches that lie in conserved elements or pass the FunTFBS conservation filter

Targets with a motif in a conserved element, continued:
LOC106315884, LOC106315887, LOC106315893, LOC106315895, LOC106315916, LOC106315919, LOC106315926, LOC106315939, LOC106315960, LOC106315981, LOC106315985, LOC106316000, LOC106316007, LOC106316017, LOC106316028, LOC106316036, LOC106316056, LOC106316057, LOC106316060, LOC106316087, LOC106316100, LOC106316106, LOC106316110, LOC106316136, LOC106316141,
LOC106316147, LOC106316150, LOC106316176, LOC106316190, LOC106316200, LOC106316218, LOC106316233, LOC106316243, LOC106316254, LOC106316256, LOC106316267, LOC106316272, LOC106316280, LOC106316289, LOC106316292, LOC106316301, LOC106316311, LOC106316321, LOC106316330, LOC106316356, LOC106316360, LOC106316372, LOC106316387, LOC106316388, LOC106316405,
LOC106316415, LOC106316428, LOC106316433, LOC106316438, LOC106316459, LOC106316477, LOC106316492, LOC106316496, LOC106316505, LOC106316511, LOC106316518, LOC106316526, LOC106316529, LOC106316534, LOC106316591, LOC106316598, LOC106316604, LOC106316611, LOC106316616, LOC106316621, LOC106316661, LOC106316722, LOC106316724, LOC106316726, LOC106316730,
LOC106316772, LOC106316786, LOC106316788, LOC106316809, LOC106316819, LOC106316826, LOC106316828, LOC106316867, LOC106316869, LOC106316904, LOC106316934, LOC106316955, LOC106316987, LOC106316988, LOC106317032, LOC106317052, LOC106317059, LOC106317076, LOC106317088, LOC106317094, LOC106317103, LOC106317114, LOC106317124, LOC106317125, LOC106317148,
LOC106317171, LOC106317178, LOC106317179, LOC106317197, LOC106317210, LOC106317213, LOC106317253, LOC106317256, LOC106317263, LOC106317267, LOC106317271, LOC106317276, LOC106317298, LOC106317325, LOC106317354, LOC106317367, LOC106317374, LOC106317405, LOC106317408, LOC106317410, LOC106317413, LOC106317420, LOC106317440, LOC106317449, LOC106317492,
LOC106317520, LOC106317524, LOC106317525, LOC106317590, LOC106317658, LOC106317671, LOC106317673, LOC106317680, LOC106317681, LOC106317690, LOC106317742, LOC106317774, LOC106317782, LOC106317783, LOC106317786, LOC106317798, LOC106317806, LOC106317812, LOC106317818, LOC106317828, LOC106317836, LOC106317837, LOC106317839, LOC106317849, LOC106317855,
LOC106317861, LOC106317869, LOC106317876, LOC106317883, LOC106317884, LOC106317887, LOC106317891, LOC106317901, LOC106317905, LOC106317925, LOC106317926, LOC106317927, LOC106317931, LOC106317935, LOC106317936, LOC106317961, LOC106317962, LOC106317987, LOC106317991, LOC106317999, LOC106318001, LOC106318008, LOC106318035, LOC106318036, LOC106318048,
LOC106318049, LOC106318052, LOC106318061, LOC106318079, LOC106318086, LOC106318096, LOC106318100, LOC106318124, LOC106318127, LOC106318143, LOC106318145, LOC106318148, LOC106318157, LOC106318160, LOC106318195, LOC106318198, LOC106318212, LOC106318213, LOC106318216, LOC106318229, LOC106318237, LOC106318267, LOC106318276, LOC106318279, LOC106318287,
LOC106318290, LOC106318314, LOC106318316, LOC106318317, LOC106318339, LOC106318344, LOC106318361, LOC106318369, LOC106318376, LOC106318384, LOC106318385, LOC106318386, LOC106318392, LOC106318417, LOC106318418, LOC106318424, LOC106318444, LOC106318445, LOC106318448, LOC106318458, LOC106318460, LOC106318471, LOC106318478, LOC106318503, LOC106318512,
LOC106318513, LOC106318514, LOC106318515, LOC106318533, LOC106318538, LOC106318549, LOC106318550, LOC106318558, LOC106318559, LOC106318568, LOC106318580, LOC106318603, LOC106318613, LOC106318625, LOC106318626, LOC106318640, LOC106318660, LOC106318672, LOC106318674, LOC106318679, LOC106318683, LOC106318711, LOC106318717, LOC106318733, LOC106318734,
LOC106318739, LOC106318740, LOC106318757, LOC106318765, LOC106318767, LOC106318768, LOC106318783, LOC106318786, LOC106318792, LOC106318793, LOC106318806, LOC106318813, LOC106318815, LOC106318831, LOC106318844, LOC106318846, LOC106318883, LOC106318886, LOC106318896, LOC106318903, LOC106318904, LOC106318908, LOC106318912, LOC106318913, LOC106318932,
LOC106318938, LOC106318947, LOC106318952, LOC106318958, LOC106318959, LOC106319013, LOC106319014, LOC106319027, LOC106319029, LOC106319030, LOC106319031, LOC106319053, LOC106319063, LOC106319064, LOC106319065, LOC106319079, LOC106319080, LOC106319081, LOC106319086, LOC106319087, LOC106319088, LOC106319089, LOC106319093, LOC106319098, LOC106319099,
LOC106319105, LOC106319115, LOC106319116, LOC106319118, LOC106319130, LOC106319135, LOC106319138, LOC106319139, LOC106319146, LOC106319151, LOC106319156, LOC106319167, LOC106319170, LOC106319176, LOC106319181, LOC106319182, LOC106319193, LOC106319194, LOC106319218, LOC106319219, LOC106319249, LOC106319253, LOC106319256, LOC106319259, LOC106319275,
LOC106319280, LOC106319289, LOC106319303, LOC106319311, LOC106319312, LOC106319318, LOC106319319, LOC106319326, LOC106319336, LOC106319339, LOC106319343, LOC106319345, LOC106319346, LOC106319351, LOC106319357, LOC106319359, LOC106319363, LOC106319364, LOC106319375, LOC106319379, LOC106319387, LOC106319388, LOC106319389, LOC106319393, LOC106319401,
LOC106319404, LOC106319410, LOC106319423, LOC106319441, LOC106319442, LOC106319492, LOC106319502, LOC106319532, LOC106319537, LOC106319552, LOC106319556, LOC106319601, LOC106319652, LOC106319664, LOC106319683, LOC106319690, LOC106319728, LOC106319760, LOC106319787, LOC106319789, LOC106319809, LOC106319858, LOC106319900, LOC106319907, LOC106319911,
LOC106319993, LOC106320014, LOC106320019, LOC106320067, LOC106320080, LOC106320090, LOC106320091, LOC106320125, LOC106320144, LOC106320165, LOC106320172, LOC106320184, LOC106320204, LOC106320208, LOC106320234, LOC106320243, LOC106320264, LOC106320280, LOC106320286, LOC106320294, LOC106320296, LOC106320334, LOC106320363, LOC106320367, LOC106320403,
LOC106320460, LOC106320527, LOC106320574, LOC106320581, LOC106320587, LOC106320588, LOC106320652, LOC106320661, LOC106320732, LOC106320784, LOC106320796, LOC106320798, LOC106320814, LOC106320870, LOC106320874, LOC106320876, LOC106320877, LOC106320878, LOC106320928, LOC106320938, LOC106320971, LOC106320972, LOC106320980, LOC106321011, LOC106321025,
LOC106321033, LOC106321043, LOC106321062, LOC106321077, LOC106321081, LOC106321101, LOC106321114, LOC106321143, LOC106321208, LOC106321220, LOC106321254, LOC106321315, LOC106321325, LOC106321334, LOC106321335, LOC106321353, LOC106321425, LOC106321483, LOC106321658, LOC106321836, LOC106322207, LOC106322435, LOC106322442, LOC106322451, LOC106322454,
LOC106322455, LOC106322466, LOC106322469, LOC106322474, LOC106322478, LOC106322480, LOC106322482, LOC106322540, LOC106322568, LOC106322573, LOC106322578, LOC106322592, LOC106322607, LOC106322619, LOC106322624, LOC106322635, LOC106322653, LOC106322659, LOC106322706, LOC106322711, LOC106322717, LOC106322723, LOC106322726, LOC106322739, LOC106322748,
LOC106322764, LOC106322766, LOC106322767, LOC106322769, LOC106322770, LOC106322789, LOC106322792, LOC106322809, LOC106322812, LOC106322820, LOC106322826, LOC106322831, LOC106322834, LOC106322836, LOC106322837, LOC106322843, LOC106322911, LOC106322914, LOC106322919, LOC106322930, LOC106322944, LOC106322945, LOC106322971, LOC106323013, LOC106323014,
LOC106323066, LOC106323082, LOC106323149, LOC106323172, LOC106323248, LOC106323256, LOC106323259, LOC106323294, LOC106323303, LOC106323326, LOC106323410, LOC106323416, LOC106323417, LOC106323467, LOC106323537, LOC106323558, LOC106323568, LOC106323625, LOC106323694, LOC106323702, LOC106323724, LOC106323746, LOC106323824, LOC106323851, LOC106323859,
LOC106323895, LOC106323961, LOC106323979, LOC106324004, LOC106324136, LOC106324256, LOC106324264, LOC106324278, LOC106324325, LOC106324403, LOC106324405, LOC106324512, LOC106324525, LOC106324561, LOC106324617, LOC106324639, LOC106324647, LOC106324653, LOC106324659, LOC106324679, LOC106324680, LOC106324688, LOC106324703, LOC106324713, LOC106324734,
LOC106324738, LOC106324740, LOC106324744, LOC106324750, LOC106324759, LOC106324820, LOC106324821, LOC106324844, LOC106324848, LOC106324850, LOC106324853, LOC106324865, LOC106324883, LOC106324904, LOC106324913, LOC106324920, LOC106324932, LOC106324962, LOC106324989, LOC106324990, LOC106324991, LOC106324995, LOC106325000, LOC106325025, LOC106325028,
LOC106325052, LOC106325061, LOC106325063, LOC106325064, LOC106325068, LOC106325078, LOC106325081, LOC106325093, LOC106325113, LOC106325115, LOC106325147, LOC106325162, LOC106325179, LOC106325192, LOC106325219, LOC106325230, LOC106325243, LOC106325255, LOC106325271, LOC106325277, LOC106325286, LOC106325293, LOC106325316, LOC106325321, LOC106325357,
LOC106325385, LOC106325403, LOC106325442, LOC106325448, LOC106325467, LOC106325498, LOC106325503, LOC106325510, LOC106325517, LOC106325525, LOC106325530, LOC106325566, LOC106325590, LOC106325599, LOC106325611, LOC106325613, LOC106325625, LOC106325626, LOC106325628, LOC106325629, LOC106325635, LOC106325640, LOC106325644, LOC106325645, LOC106325656,
LOC106325673, LOC106325685, LOC106325688, LOC106325703, LOC106325762, LOC106325776, LOC106325796, LOC106325806, LOC106325825, LOC106325843, LOC106325853, LOC106325859, LOC106325862, LOC106325899, LOC106325925, LOC106325949, LOC106325954, LOC106325970, LOC106325995, LOC106326030, LOC106326083, LOC106326104, LOC106326105, LOC106326117, LOC106326131,
LOC106326153, LOC106326169, LOC106326231, LOC106326261, LOC106326297, LOC106326312, LOC106326352, LOC106326360, LOC106326366, LOC106326384, LOC106326398, LOC106326403, LOC106326433, LOC106326444, LOC106326455, LOC106326493, LOC106326518, LOC106326525, LOC106326531, LOC106326549, LOC106326611, LOC106326620, LOC106326624, LOC106326670, LOC106326693,
LOC106326695, LOC106326704, LOC106326721, LOC106326734, LOC106326735, LOC106326737, LOC106326759, LOC106326762, LOC106326803, LOC106326805, LOC106326820, LOC106326834, LOC106326845, LOC106326872, LOC106326907, LOC106326911, LOC106326916, LOC106326936, LOC106326938, LOC106326941, LOC106326947, LOC106326948, LOC106326954, LOC106326959, LOC106326995,
LOC106327004, LOC106327012, LOC106327020, LOC106327038, LOC106327043, LOC106327045, LOC106327053, LOC106327072, LOC106327080, LOC106327081, LOC106327082, LOC106327094, LOC106327107, LOC106327121, LOC106327130, LOC106327132, LOC106327140, LOC106327144, LOC106327148, LOC106327155, LOC106327157, LOC106327182, LOC106327185, LOC106327204, LOC106327206,
LOC106327214, LOC106327218, LOC106327221, LOC106327234, LOC106327247, LOC106327253, LOC106327273, LOC106327287, LOC106327294, LOC106327300, LOC106327301, LOC106327302, LOC106327313, LOC106327323, LOC106327329, LOC106327338, LOC106327339, LOC106327345, LOC106327356, LOC106327369, LOC106327371, LOC106327382, LOC106327383, LOC106327389, LOC106327392,
LOC106327397, LOC106327413, LOC106327423, LOC106327424, LOC106327425, LOC106327430, LOC106327440, LOC106327467, LOC106327468, LOC106327476, LOC106327484, LOC106327488, LOC106327505, LOC106327506, LOC106327520, LOC106327535, LOC106327540, LOC106327563, LOC106327574, LOC106327576, LOC106327594, LOC106327606, LOC106327622, LOC106327643, LOC106327644,
LOC106327646, LOC106327652, LOC106327661, LOC106327669, LOC106327682, LOC106327702, LOC106327707, LOC106327724, LOC106327743, LOC106327756, LOC106327788, LOC106327792, LOC106327796, LOC106327804, LOC106327812, LOC106327849, LOC106327852, LOC106327867, LOC106327881, LOC106327883, LOC106327916, LOC106327918, LOC106327924, LOC106327960, LOC106327994,
LOC106328009, LOC106328023, LOC106328030, LOC106328049, LOC106328055, LOC106328063, LOC106328064, LOC106328080, LOC106328100, LOC106328102, LOC106328112, LOC106328114, LOC106328115, LOC106328128, LOC106328135, LOC106328136, LOC106328140, LOC106328142, LOC106328163, LOC106328171, LOC106328177, LOC106328193, LOC106328211, LOC106328242, LOC106328244,
LOC106328251, LOC106328256, LOC106328287, LOC106328288, LOC106328309, LOC106328333, LOC106328347, LOC106328355, LOC106328356, LOC106328364, LOC106328366, LOC106328374, LOC106328380, LOC106328381, LOC106328393, LOC106328412, LOC106328430, LOC106328432, LOC106328436, LOC106328465, LOC106328496, LOC106328502, LOC106328506, LOC106328525, LOC106328538,
LOC106328567, LOC106328570, LOC106328595, LOC106328620, LOC106328641, LOC106328666, LOC106328671, LOC106328672, LOC106328679, LOC106328702, LOC106328723, LOC106328728, LOC106328730, LOC106328732, LOC106328736, LOC106328739, LOC106328741, LOC106328743, LOC106328748, LOC106328758, LOC106328774, LOC106328802, LOC106328804, LOC106328805, LOC106328809,
LOC106328810, LOC106328814, LOC106328817, LOC106328820, LOC106328833, LOC106328835, LOC106328838, LOC106328846, LOC106328853, LOC106328867, LOC106328877, LOC106328880, LOC106328882, LOC106328887, LOC106328892, LOC106328910, LOC106328930, LOC106328938, LOC106328939, LOC106328944, LOC106328952, LOC106328955, LOC106328971, LOC106328974, LOC106328986,
LOC106329011, LOC106329012, LOC106329065, LOC106329067, LOC106329069, LOC106329086, LOC106329090, LOC106329092, LOC106329126, LOC106329157, LOC106329190, LOC106329193, LOC106329200, LOC106329209, LOC106329213, LOC106329222, LOC106329290, LOC106329297, LOC106329306, LOC106329313, LOC106329315, LOC106329318, LOC106329342, LOC106329371, LOC106329373,
LOC106329404, LOC106329414, LOC106329434, LOC106329448, LOC106329462, LOC106329465, LOC106329484, LOC106329486, LOC106329490, LOC106329512, LOC106329518, LOC106329526, LOC106329542, LOC106329549, LOC106329550, LOC106329569, LOC106329586, LOC106329618, LOC106329661, LOC106329677, LOC106329684, LOC106329745, LOC106329770, LOC106329798, LOC106329805,
LOC106329843, LOC106329861, LOC106329912, LOC106329928, LOC106329941, LOC106329991, LOC106330011, LOC106330027, LOC106330034, LOC106330112, LOC106330209, LOC106330289, LOC106330290, LOC106330297, LOC106330390, LOC106330413, LOC106330417, LOC106330420, LOC106330452, LOC106330527, LOC106330540, LOC106330579, LOC106330680, LOC106330788, LOC106330795,
LOC106330947, LOC106331078, LOC106331139, LOC106331193, LOC106331201, LOC106331259, LOC106331269, LOC106331271, LOC106331300, LOC106331314, LOC106331333, LOC106331339, LOC106331341, LOC106331351, LOC106331363, LOC106331370, LOC106331387, LOC106331395, LOC106331400, LOC106331407, LOC106331423, LOC106331424, LOC106331432, LOC106331437, LOC106331442,
LOC106331483, LOC106331490, LOC106331492, LOC106331498, LOC106331510, LOC106331513, LOC106331521, LOC106331523, LOC106331556, LOC106331579, LOC106331591, LOC106331604, LOC106331620, LOC106331624, LOC106331639, LOC106331666, LOC106331697, LOC106331699, LOC106331701, LOC106331710, LOC106331711, LOC106331726, LOC106331729, LOC106331731, LOC106331753,
LOC106331756, LOC106331765, LOC106331771, LOC106331790, LOC106331808, LOC106331820, LOC106331841, LOC106331844, LOC106331849, LOC106331859, LOC106331890, LOC106331904, LOC106331907, LOC106331932, LOC106331936, LOC106331985, LOC106332020, LOC106332101, LOC106332104, LOC106332106, LOC106332133, LOC106332135, LOC106332150, LOC106332163, LOC106332165,
LOC106332177, LOC106332186, LOC106332192, LOC106332274, LOC106332280, LOC106332282, LOC106332285, LOC106332288, LOC106332293, LOC106332304, LOC106332306, LOC106332315, LOC106332317, LOC106332350, LOC106332364, LOC106332383, LOC106332386, LOC106332390, LOC106332405, LOC106332429, LOC106332437, LOC106332454, LOC106332456, LOC106332481, LOC106332484,
LOC106332490, LOC106332511, LOC106332513, LOC106332520, LOC106332530, LOC106332532, LOC106332571, LOC106332577, LOC106332610, LOC106332630, LOC106332631, LOC106332636, LOC106332645, LOC106332658, LOC106332708, LOC106332741, LOC106332753, LOC106332772, LOC106332791, LOC106332793, LOC106332800, LOC106332823, LOC106332845, LOC106332852, LOC106332876,
LOC106332888, LOC106332896, LOC106332955, LOC106332965, LOC106332976, LOC106332992, LOC106333023, LOC106333028, LOC106333053, LOC106333067, LOC106333106, LOC106333123, LOC106333152, LOC106333155, LOC106333156, LOC106333180, LOC106333226, LOC106333227, LOC106333241, LOC106333275, LOC106333290, LOC106333314, LOC106333321, LOC106333323, LOC106333331,
LOC106333344, LOC106333351, LOC106333360, LOC106333383, LOC106333386, LOC106333404, LOC106333460, LOC106333469, LOC106333483, LOC106333526, LOC106333560, LOC106333658, LOC106333676, LOC106333692, LOC106333725, LOC106333768, LOC106333769, LOC106333803, LOC106333817, LOC106333834, LOC106333938, LOC106333943, LOC106333971, LOC106334014, LOC106334042,
LOC106334076, LOC106334090, LOC106334100, LOC106334101, LOC106334126, LOC106334140, LOC106334155, LOC106334185, LOC106334200, LOC106334213, LOC106334225, LOC106334289, LOC106334303, LOC106334304, LOC106334308, LOC106334316, LOC106334332, LOC106334342, LOC106334343, LOC106334403, LOC106334409, LOC106334411, LOC106334415, LOC106334446, LOC106334455,
LOC106334465, LOC106334499, LOC106334502, LOC106334504, LOC106334508, LOC106334510, LOC106334514, LOC106334526, LOC106334564, LOC106334602, LOC106334604, LOC106334605, LOC106334620, LOC106334628, LOC106334643, LOC106334646, LOC106334668, LOC106334671, LOC106334745, LOC106334759, LOC106334779, LOC106334784, LOC106334785, LOC106334786, LOC106334797,
LOC106334798, LOC106334804, LOC106334806, LOC106334808, LOC106334818, LOC106334835, LOC106334841, LOC106334843, LOC106334846, LOC106334854, LOC106334855, LOC106334859, LOC106334865, LOC106334901, LOC106334904, LOC106334906, LOC106334908, LOC106334910, LOC106334930, LOC106334949, LOC106334951, LOC106334957, LOC106334960, LOC106334966, LOC106334973,
LOC106334985, LOC106334990, LOC106334999, LOC106335004, LOC106335080, LOC106335085, LOC106335087, LOC106335104, LOC106335121, LOC106335124, LOC106335126, LOC106335155, LOC106335159, LOC106335163, LOC106335182, LOC106335212, LOC106335239, LOC106335240, LOC106335241, LOC106335248, LOC106335258, LOC106335299, LOC106335304, LOC106335333, LOC106335338,
LOC106335347, LOC106335349, LOC106335354, LOC106335364, LOC106335370, LOC106335373, LOC106335400, LOC106335405, LOC106335408, LOC106335416, LOC106335422, LOC106335428, LOC106335430, LOC106335439, LOC106335449, LOC106335467, LOC106335472, LOC106335474, LOC106335475, LOC106335480, LOC106335494, LOC106335529, LOC106335533, LOC106335534, LOC106335540,
LOC106335558, LOC106335560, LOC106335572, LOC106335600, LOC106335611, LOC106335613, LOC106335621, LOC106335647, LOC106335692, LOC106335706, LOC106335716, LOC106335741, LOC106335750, LOC106335751, LOC106335776, LOC106335807, LOC106335817, LOC106335823, LOC106335846, LOC106335852, LOC106335869, LOC106335872, LOC106335873, LOC106335885, LOC106335895,
LOC106335896, LOC106335897, LOC106335910, LOC106335919, LOC106335921, LOC106335928, LOC106335937, LOC106335941, LOC106335966, LOC106335984, LOC106335994, LOC106335997, LOC106335998, LOC106336007, LOC106336012, LOC106336014, LOC106336016, LOC106336018, LOC106336029, LOC106336035, LOC106336051, LOC106336095, LOC106336123, LOC106336133, LOC106336149,
LOC106336160, LOC106336163, LOC106336167, LOC106336169, LOC106336181, LOC106336186, LOC106336194, LOC106336197, LOC106336201, LOC106336206, LOC106336222, LOC106336227, LOC106336234, LOC106336269, LOC106336277, LOC106336292, LOC106336297, LOC106336305, LOC106336342, LOC106336345, LOC106336349, LOC106336370, LOC106336371, LOC106336395, LOC106336409,
LOC106336410, LOC106336411, LOC106336415, LOC106336417, LOC106336423, LOC106336433, LOC106336448, LOC106336452, LOC106336459, LOC106336470, LOC106336493, LOC106336515, LOC106336527, LOC106336528, LOC106336542, LOC106336574, LOC106336577, LOC106336590, LOC106336605, LOC106336616, LOC106336628, LOC106336629, LOC106336671, LOC106336674, LOC106336678,
LOC106336682, LOC106336690, LOC106336695, LOC106336717, LOC106336726, LOC106336730, LOC106336776, LOC106336785, LOC106336808, LOC106336837, LOC106336841, LOC106336843, LOC106336854, LOC106336858, LOC106336865, LOC106336872, LOC106336873, LOC106336880, LOC106336883, LOC106336889, LOC106336891, LOC106336901, LOC106336915, LOC106336939, LOC106336943,
LOC106336958, LOC106336963, LOC106336975, LOC106336983, LOC106336984, LOC106336999, LOC106337034, LOC106337056, LOC106337064, LOC106337076, LOC106337078, LOC106337102, LOC106337105, LOC106337143, LOC106337179, LOC106337200, LOC106337224, LOC106337248, LOC106337251, LOC106337252, LOC106337259, LOC106337261, LOC106337274, LOC106337291, LOC106337299,
LOC106337317, LOC106337326, LOC106337349, LOC106337364, LOC106337378, LOC106337424, LOC106337457, LOC106337477, LOC106337508, LOC106337541, LOC106337554, LOC106337557, LOC106337575, LOC106337607, LOC106337640, LOC106337644, LOC106337686, LOC106337716, LOC106337729, LOC106337767, LOC106337775, LOC106337781, LOC106337813, LOC106337827, LOC106337829,
LOC106337872, LOC106337900, LOC106337910, LOC106337989, LOC106338017, LOC106338134, LOC106338170, LOC106338312, LOC106338328, LOC106338420, LOC106338467, LOC106338482, LOC106338629, LOC106338642, LOC106338672, LOC106338703, LOC106338743, LOC106338827, LOC106338886, LOC106338911, LOC106338935, LOC106338975, LOC106339058, LOC106339119, LOC106339132,
LOC106339156, LOC106339209, LOC106339252, LOC106339295, LOC106339302, LOC106339322, LOC106339349, LOC106339356, LOC106339374, LOC106339395, LOC106339399, LOC106339408, LOC106339427, LOC106339454, LOC106339461, LOC106339470, LOC106339471, LOC106339490, LOC106339496, LOC106339505, LOC106339517, LOC106339545, LOC106339552, LOC106339583, LOC106339585,
LOC106339593, LOC106339643, LOC106339657, LOC106339673, LOC106339677, LOC106339678, LOC106339683, LOC106339703, LOC106339740, LOC106339745, LOC106339748, LOC106339776, LOC106339782, LOC106339783, LOC106339804, LOC106339834, LOC106339841, LOC106339844, LOC106339856, LOC106339863, LOC106339864, LOC106339919, LOC106339920, LOC106339966, LOC106339967,
LOC106339983, LOC106340043, LOC106340044, LOC106340045, LOC106340056, LOC106340150, LOC106340155, LOC106340164, LOC106340181, LOC106340248, LOC106340279, LOC106340283, LOC106340292, LOC106340345, LOC106340364, LOC106340402, LOC106340448, LOC106340455, LOC106340459, LOC106340489, LOC106340504, LOC106340516, LOC106340534, LOC106340575, LOC106340596,
LOC106340602, LOC106340606, LOC106340612, LOC106340629, LOC106340690, LOC106340743, LOC106340760, LOC106340771, LOC106340810, LOC106340819, LOC106340860, LOC106340887, LOC106340902, LOC106340910, LOC106340922, LOC106341018, LOC106341025, LOC106341042, LOC106341089, LOC106341115, LOC106341205, LOC106341212, LOC106341224, LOC106341252, LOC106341256,
LOC106341285, LOC106341327, LOC106341350, LOC106341358, LOC106341366, LOC106341369, LOC106341388, LOC106341459, LOC106341482, LOC106341486, LOC106341491, LOC106341492, LOC106341529, LOC106341570, LOC106341598, LOC106341601, LOC106341607, LOC106341616, LOC106341663, LOC106341670, LOC106341734, LOC106341742, LOC106341745, LOC106341747, LOC106341749,
LOC106341766, LOC106341786, LOC106341789, LOC106341801, LOC106341804, LOC106341826, LOC106341838, LOC106341876, LOC106341886, LOC106341888, LOC106341890, LOC106341895, LOC106341899, LOC106341900, LOC106341917, LOC106341927, LOC106341952, LOC106341955, LOC106341960, LOC106341976, LOC106341983, LOC106341984, LOC106341994, LOC106342008, LOC106342028,
LOC106342030, LOC106342071, LOC106342076, LOC106342109, LOC106342129, LOC106342133, LOC106342152, LOC106342154, LOC106342160, LOC106342161, LOC106342182, LOC106342200, LOC106342207, LOC106342208, LOC106342220, LOC106342224, LOC106342232, LOC106342264, LOC106342265, LOC106342270, LOC106342280, LOC106342283, LOC106342297, LOC106342311, LOC106342312,
LOC106342324, LOC106342327, LOC106342338, LOC106342341, LOC106342356, LOC106342359, LOC106342371, LOC106342400, LOC106342409, LOC106342431, LOC106342465, LOC106342467, LOC106342470, LOC106342480, LOC106342481, LOC106342494, LOC106342497, LOC106342501, LOC106342505, LOC106342508, LOC106342514, LOC106342515, LOC106342531, LOC106342533, LOC106342545,
LOC106342550, LOC106342556, LOC106342580, LOC106342581, LOC106342582, LOC106342603, LOC106342604, LOC106342617, LOC106342639, LOC106342655, LOC106342656, LOC106342679, LOC106342681, LOC106342694, LOC106342710, LOC106342717, LOC106342723, LOC106342730, LOC106342735, LOC106342745, LOC106342751, LOC106342755, LOC106342766, LOC106342775, LOC106342809,
LOC106342821, LOC106342839, LOC106342847, LOC106342857, LOC106342858, LOC106342905, LOC106342928, LOC106342929, LOC106342934, LOC106342944, LOC106342947, LOC106342957, LOC106342958, LOC106342961, LOC106342962, LOC106342964, LOC106342971, LOC106342976, LOC106342987, LOC106343002, LOC106343004, LOC106343014, LOC106343018, LOC106343028, LOC106343046,
LOC106343047, LOC106343075, LOC106343110, LOC106343119, LOC106343124, LOC106343147, LOC106343161, LOC106343166, LOC106343191, LOC106343199, LOC106343229, LOC106343234, LOC106343238, LOC106343239, LOC106343243, LOC106343247, LOC106343256, LOC106343263, LOC106343318, LOC106343364, LOC106343373, LOC106343382, LOC106343389, LOC106343408, LOC106343414,
LOC106343434, LOC106343456, LOC106343466, LOC106343489, LOC106343500, LOC106343508, LOC106343509, LOC106343517, LOC106343519, LOC106343543, LOC106343560, LOC106343562, LOC106343587, LOC106343590, LOC106343627, LOC106343650, LOC106343653, LOC106343658, LOC106343666, LOC106343670, LOC106343677, LOC106343679, LOC106343694, LOC106343735, LOC106343737,
LOC106343757, LOC106343766, LOC106343780, LOC106343782, LOC106343849, LOC106343869, LOC106343881, LOC106343907, LOC106343920, LOC106343927, LOC106343950, LOC106343987, LOC106344001, LOC106344026, LOC106344034, LOC106344076, LOC106344082, LOC106344083, LOC106344088, LOC106344126, LOC106344158, LOC106344163, LOC106344171, LOC106344218, LOC106344232,
LOC106344275, LOC106344301, LOC106344487, LOC106344562, LOC106344608, LOC106344609, LOC106344647, LOC106344648, LOC106344782, LOC106344851, LOC106344865, LOC106344881, LOC106344895, LOC106345000, LOC106345008, LOC106345082, LOC106345135, nad4, orf108a, orf109, orf120a, orf146, orf257, rrn18, TRNAA-AGC,
TRNAA-UGC, TRNAC-GCA, TRNAD-GUC, TRNAE-CUC, TRNAG-GCC, TRNAG-UCC, TRNAI-AAU, TRNAI-UAU, TRNAK-UUU, TRNAL-UAA, TRNAL-UAG, TRNAM-CAU, TRNAN-GUU, TRNAP-UGG, TRNAQ-CUG, TRNAR-ACG, TRNAR-UCG, TRNAR-UCU, TRNAS-AGA, TRNAS-GCU, TRNAT-AGU, TRNAT-CGU, TRNAT-UGU, TRNAV-AAC, TRNAV-CAC,
TRNAW-CCA, trnN
